Organism: Malus domestica
Source: MapMan bin assignment (PLAZA 5.0)

Genes assigned to this bin (2):
- MD01G1173700
- MD07G1240700

MapMan bin: RNA biosynthesis > organelle machinery > RNA polymerase activities > plastid-encoded RNA polymerase (PEP) complex > essential co-factor components > component PAP9/FSD2
Identifier: 15.6.1.2.2.9
Parent bin: RNA biosynthesis > organelle machinery > RNA polymerase activities > plastid-encoded RNA polymerase (PEP) complex > essential co-factor components
